L-leucine biosynthesis in Aestuariirhabdus litorea

Class: Amino-acid biosynthesis. Proteins placed by automatic annotation (unreviewed entries).

Sub-pathway: L-leucine from 3-methyl-2-oxobutanoate
Step 1 of 4: 2-isopropylmalate synthase (EC 2.3.3.13). Genes: leuA (D0544_15765, A0A3P3VKR3), leuA (D0544_01410, A0A3P3VQ66)
  3-methyl-2-oxobutanoate + acetyl-CoA + H2O = (2S)-2-isopropylmalate + CoA + H(+) [RHEA:21524]
Step 2 of 4: 3-isopropylmalate dehydratase (EC 4.2.1.33). Genes: leuC (D0544_07560, A0A3P3VQN1), leuD (D0544_07555, A0A3P3VTZ8)
  (2R,3S)-3-isopropylmalate = (2S)-2-isopropylmalate [RHEA:32287]
Step 3 of 4: 3-isopropylmalate dehydrogenase (EC 1.1.1.85). Genes: leuB (D0544_07550, A0A3P3VSI0)
  (2R,3S)-3-isopropylmalate + NAD(+) = 4-methyl-2-oxopentanoate + CO2 + NADH [RHEA:32271]
Step 4 of 4: branched-chain-amino-acid transaminase (EC 2.6.1.42). Genes: ilvE (D0544_10780, A0A3P3VI66)
  L-leucine + 2-oxoglutarate = 4-methyl-2-oxopentanoate + L-glutamate [RHEA:18321]
  L-isoleucine + 2-oxoglutarate = (S)-3-methyl-2-oxopentanoate + L-glutamate [RHEA:24801]
  L-valine + 2-oxoglutarate = 3-methyl-2-oxobutanoate + L-glutamate [RHEA:24813]
